Selenocysteinyl-tRNA(Sec) biosynthesis in Bipolaris zeicola 26-R-13

Class: Aminoacyl-tRNA biosynthesis. Proteins placed by automatic annotation (unreviewed entries).

Member. Genes: COCCADRAFT_32804 (W6Z350)
  GTP + H2O = GDP + phosphate + H(+) [RHEA:19669]
Other members. Genes: COCCADRAFT_111516 (W6Y8U9)
